Cell wall organisation > hemicellulose > xylan > biosynthesis > xylosyltransferase activities
Tripterygium wilfordii, MapMan bin assignment (PLAZA 5.0)

Identifier: 21.2.2.1.3
Parent bin: Cell wall organisation > hemicellulose > xylan > biosynthesis
Child terms with annotated genes: Cell wall organisation > hemicellulose > xylan > biosynthesis > xylosyltransferase activities > xylosyltransferase (IRX9) (4); Cell wall organisation > hemicellulose > xylan > biosynthesis > xylosyltransferase activities > xylosyltransferase (IRX10) (4); Cell wall organisation > hemicellulose > xylan > biosynthesis > xylosyltransferase activities > xylosyltransferase (IRX14) (2)

Cell wall organisation > hemicellulose > xylan > biosynthesis > xylosyltransferase activities > xylosyltransferase (IRX9) (4):
- TWI34G0162
- TWI77G0410
- TWI12G1197
- TWI56G0511

Cell wall organisation > hemicellulose > xylan > biosynthesis > xylosyltransferase activities > xylosyltransferase (IRX10) (4):
- TWI18G0611
- TWI23G0642
- TWI39G1188
- TWI75G1577

Cell wall organisation > hemicellulose > xylan > biosynthesis > xylosyltransferase activities > xylosyltransferase (IRX14) (2):
- TWI09G1091
- TWI73G0794
